Organism: Sorghum bicolor
Source: MapMan bin assignment (PLAZA 5.0)

Genes assigned to this bin (1):
- LOC8069004 (DNA-binding protein DDB_G0278111)

MapMan bin: Multi-process regulation > Programmed Cell Death (PCD) system > PCD regulatory factor (PDCD5)
Identifier: 27.2.8
Parent bin: Multi-process regulation > Programmed Cell Death (PCD) system
